# Sulfur relay system - Parasedimentitalea psychrophila
KEGG pathway ppso04122
Organism: Parasedimentitalea psychrophila (Prokaryotes > Bacteria > Alphaproteobacteria > Parasedimentitalea)
Projected from a reference pathway through KEGG orthologs, so not all of it need apply to this organism.
Class: Genetic Information Processing > Folding, sorting and degradation

[Interactions and regulation (reference wiring, genes placed by orthology)]
  QPJ95_20385 [iscS] activates sseA.
  QPJ95_20385 [iscS] activates QPJ95_16350 [tusA].
  moaD/QPJ95_19310 [moaD] activates QPJ95_10120 [MOCS2B].

[Genes]
  QPJ95_20385: cysteine desulfurase family protein [K04487; EC 2.8.1.7]
  sseA (QPJ95_09395): 3-mercaptopyruvate sulfurtransferase [K01011; EC 2.8.1.1, 2.8.1.2]
  QPJ95_16350: sulfurtransferase TusA family protein [K04085; EC 2.8.1.-]
  mnmA (QPJ95_19175): tRNA 2-thiouridine(34) synthase MnmA [K00566; EC 2.8.1.13]
  QPJ95_10120: molybdenum cofactor biosynthesis protein MoaE [K03635; EC 2.8.1.12]
  moaA (QPJ95_00430): GTP 3',8-cyclase MoaA [K03639; EC 4.1.99.22]
  moaD (QPJ95_10115): molybdopterin converting factor subunit 1 [K03636]
  QPJ95_19310: MoaD/ThiS family protein [K03636]
  moaC (QPJ95_20890): cyclic pyranopterin monophosphate synthase MoaC [K03637; EC 4.6.1.17]
  moaB (QPJ95_05015): molybdenum cofactor biosynthesis protein B [K03638; EC 2.7.7.75]
  thiS (QPJ95_14540): sulfur carrier protein ThiS [K03154]
